EMBL GEMs Streptomyces nanshensis SCSIO 10429: Histidine metabolism
Organism: Streptomyces nanshensis SCSIO 10429
16 reactions and 19 genes.
The model file names no subsystems; reactions are grouped by the subsystem or pathway that their identifiers have in BiGG, VMH, KEGG or MetaCyc, so a group may be only a fragment of its pathway.

1. Allantoate amidinohydrolase  reversible, EC 3.5.3.4
   Allantoate + H2O ⇌ (-)-Ureidoglycolate + Urea  (cytosol)
   Genes: WP_070020311.1 or WP_070020692.1

2. Phosphoribosylpyrophosphate synthetase, EC 2.7.6.1
   ATP + Alpha-D-Ribose 5-phosphate ⇌ AMP + H+ + 5-Phospho-alpha-D-ribose 1-diphosphate  (cytosol)
   Genes: WP_070015879.1

3. ATP phosphoribosyltransferase, EC 2.4.2.17
   ATP + 5-Phospho-alpha-D-ribose 1-diphosphate → Diphosphate + 1-(5-Phosphoribosyl)-ATP  (cytosol)
   Genes: WP_070016022.1

4. Phosphoribosyl-ATP pyrophosphatase, EC 3.6.1.31
   H2O + 1-(5-Phosphoribosyl)-ATP → H+ + Diphosphate + 1-(5-Phosphoribosyl)-AMP  (cytosol)
   Genes: WP_070016023.1

5. Phosphoribosyl-AMP cyclohydrolase, EC 3.5.4.19
   H2O + 1-(5-Phosphoribosyl)-AMP → 1-(5-Phosphoribosyl)-5-[(5-phosphoribosylamino)methylideneamino]imidazole-4-carboxamide  (cytosol)
   Genes: WP_079132852.1

6. 1-(5-phosphoribosyl)-5-[(5-phosphoribosylamino)methylideneamino)imidazole-4-carboxamide isomerase, EC 5.3.1.16
   1-(5-Phosphoribosyl)-5-[(5-phosphoribosylamino)methylideneamino]imidazole-4-carboxamide ⇌ 5-[(5-phospho-1-deoxyribulos-1-ylamino)methylideneamino]-1-(5-phosphoribosyl)imidazole-4-carboxamide  (cytosol)
   Genes: WP_070014766.1

7. Imidazole-glycerol-3-phosphate synthase, EC 4.1.3.-
   L-Glutamine + 5-[(5-phospho-1-deoxyribulos-1-ylamino)methylideneamino]-1-(5-phosphoribosyl)imidazole-4-carboxamide → 5-Amino-1-(5-Phospho-D-ribosyl)imidazole-4-carboxamide + D-erythro-1-(Imidazol-4-yl)glycerol 3-phosphate + L-Glutamate + H+  (cytosol)
   Genes: WP_070014762.1

8. Imidazoleglycerol-phosphate dehydratase, EC 4.2.1.19
   D-erythro-1-(Imidazol-4-yl)glycerol 3-phosphate → H2O + 3-(Imidazol-4-yl)-2-oxopropyl phosphate  (cytosol)
   Genes: WP_070014785.1

9. Histidinol-phosphate transaminase, EC 2.6.1.9
   L-Glutamate + 3-(Imidazol-4-yl)-2-oxopropyl phosphate → 2-Oxoglutarate + L-Histidinol phosphate  (cytosol)
   Genes: WP_070014768.1 or WP_070020537.1 or WP_079132750.1

10. Histidinol-phosphatase, EC 3.1.3.15
   H2O + L-Histidinol phosphate → L-Histidinol + Phosphate  (cytosol)
   Genes: WP_079131923.1

11. Histidinol dehydrogenase, EC 1.1.1.23
   H2O + L-Histidinol + 2 Nicotinamide adenine dinucleotide → 3 H+ + L-Histidine + 2 Nicotinamide adenine dinucleotide - reduced  (cytosol)
   Genes: WP_070014770.1

12. Histidase r, EC 4.3.1.3
   L-Histidine → Ammonium + Urocanate  (cytosol)
   Genes: WP_070018137.1

13. Urocanase, EC 4.2.1.49
   H2O + Urocanate → 4-Imidazolone-5-propanoate  (cytosol)
   Genes: WP_070014361.1

14. Imidazolonepropionase, EC 3.5.2.7
   H2O + 4-Imidazolone-5-propanoate → H+ + N-Formimidoyl-L-glutamate  (cytosol)
   Genes: WP_070020309.1

15. FORGLUIH, EC 3.5.3.13
   2 H+ + H2O + N-Formimidoyl-L-glutamate → Ammonia + N-Formyl-L-glutamate  (cytosol)
   Genes: WP_070020310.1

16. N-Formyl-L-glutamate amidohydrolase, EC 3.5.1.68
   H2O + N-Formyl-L-glutamate → Formate + L-Glutamate + 2 H+  (cytosol)
   Genes: WP_079131879.1